A KEGG organism pathway
Organism: Archangium violaceum (Prokaryotes > Bacteria > Myxococcota > Archangium)
Genes are placed on KEGG's reference pathway by orthology. The organism may not use every step.

[Reactions]
- Succinate semialdehyde => Succinate. Succinate semialdehyde + NAD+ + H2O <=> Succinate + NADH + H+ (R00713, EC 1.2.1.16). Catalysed by succinate-semialdehyde dehydrogenase / glutarate-semialdehyde dehydrogenase: JQX13_19905.
- Succinate semialdehyde => Succinate. Succinate semialdehyde + NADP+ + H2O <=> Succinate + NADPH + H+ (R00714, EC 1.2.1.16, 1.2.1.79). Catalysed by succinate-semialdehyde dehydrogenase / glutarate-semialdehyde dehydrogenase: JQX13_19905.
- L-Glutamate <=> Ammonia + 2-Oxoglutarate. L-Glutamate + NAD+ + H2O <=> 2-Oxoglutarate + Ammonia + NADH + H+ (R00243, EC 1.4.1.3). Catalysed by glutamate dehydrogenase (NAD(P)+): JQX13_26050, JQX13_45280.
- L-Glutamate <=> Ammonia + 2-Oxoglutarate. L-Glutamate + NADP+ + H2O <=> 2-Oxoglutarate + Ammonia + NADPH + H+ (R00248, EC 1.4.1.13, 1.4.1.3). Catalysed by glutamate dehydrogenase (NAD(P)+): JQX13_26050, JQX13_45280; glutamate synthase (NADPH) large chain: gltB (JQX13_04385); glutamate synthase (NADPH) small chain: JQX13_04380.
- L-Glutamine + 2-Oxoglutarate => L-Glutamate. 2 L-Glutamate + NADP+ <=> L-Glutamine + 2-Oxoglutarate + NADPH + H+ (R00114, EC 1.4.1.13). Catalysed by glutamate synthase (NADPH) large chain: gltB; glutamate synthase (NADPH) small chain: JQX13_04380.
- L-Glutamate => L-Glutamine. ATP + L-Glutamate + Ammonia <=> ADP + Orthophosphate + L-Glutamine (R00253, EC 6.3.1.2). Catalysed by glutamine synthetase: glnA (JQX13_07800), JQX13_16835, JQX13_28055.
- L-Glutamine => Ammonia + L-Glutamate. L-Glutamine + H2O <=> L-Glutamate + Ammonia (R00256, EC 6.3.5.5). Catalysed by carbamoyl-phosphate synthase large subunit: carB (JQX13_43420); carbamoyl-phosphate synthase small subunit: carA (JQX13_39275).
- L-Glutamine => Carbamoyl phosphate. 2 ATP + L-Glutamine + HCO3- + H2O <=> 2 ADP + Orthophosphate + L-Glutamate + Carbamoyl phosphate (R00575, EC 6.3.5.5). Catalysed by carbamoyl-phosphate synthase large subunit: carB; carbamoyl-phosphate synthase small subunit: carA.
- L-Glutamine => D-Glucosamine 6-phosphate. L-Glutamine + D-Fructose 6-phosphate <=> L-Glutamate + D-Glucosamine 6-phosphate (R00768, EC 2.6.1.16). Catalysed by glutamine---fructose-6-phosphate transaminase (isomerizing): glmS (JQX13_02245), JQX13_32170.
- L-Glutamine => 5-Phosphoribosylamine. 5-Phosphoribosylamine + Diphosphate + L-Glutamate <=> L-Glutamine + 5-Phospho-alpha-D-ribose 1-diphosphate + H2O (R01072, EC 2.4.2.14). Catalysed by amidophosphoribosyltransferase: JQX13_23965.
- (S)-1-Pyrroline-5-carboxylate <=> L-Glutamate. (S)-1-Pyrroline-5-carboxylate + NAD+ + 2 H2O <=> L-Glutamate + NADH + H+ (R00707, EC 1.2.1.88). Catalysed by 1-pyrroline-5-carboxylate dehydrogenase: pruA (JQX13_25950).
- (S)-1-Pyrroline-5-carboxylate <=> L-Glutamate. (S)-1-Pyrroline-5-carboxylate + NADP+ + 2 H2O <=> L-Glutamate + NADPH + H+ (R00708, EC 1.2.1.88). Catalysed by 1-pyrroline-5-carboxylate dehydrogenase: pruA.
- L-Alanine <=> Pyruvate. L-Alanine + 2-Oxoglutarate <=> Pyruvate + L-Glutamate (R00258, EC 2.6.1.2). Catalysed by alanine-synthesizing transaminase: JQX13_21670.
- Pyruvate => L-Alanine. L-Alanine + NAD+ + H2O <=> Pyruvate + Ammonia + NADH + H+ (R00396, EC 1.4.1.1). Catalysed by alanine dehydrogenase: ald (JQX13_44315).
- L-Alanine => Pyruvate. L-Alanine + Glyoxylate <=> Pyruvate + Glycine (R00369, EC 2.6.1.44). Catalysed by alanine-glyoxylate transaminase / serine-glyoxylate transaminase / serine-pyruvate transaminase: JQX13_17235.
- L-Aspartate <=> Oxaloacetate. L-Aspartate + 2-Oxoglutarate <=> Oxaloacetate + L-Glutamate (R00355, EC 2.6.1.1). Catalysed by aspartate aminotransferase: JQX13_19520, JQX13_19595, JQX13_43435.
- L-Aspartate => Oxaloacetate. L-Aspartate + H2O + Oxygen <=> Oxaloacetate + Ammonia + Hydrogen peroxide (R00357, EC 1.4.3.16). Catalysed by L-aspartate oxidase: nadB (JQX13_35460).
- L-Asparagine => L-Aspartate. L-Asparagine + H2O <=> L-Aspartate + Ammonia (R00485, EC 3.5.1.1). Catalysed by L-asparaginase: JQX13_50765; L-asparaginase / beta-aspartyl-peptidase: JQX13_10135.
- L-Aspartate <=> D-Aspartate (R00491, EC 5.1.1.13). Catalysed by aspartate racemase: JQX13_46715.
- L-Aspartate => N6-(1,2-Dicarboxyethyl)-AMP. GTP + IMP + L-Aspartate <=> GDP + Orthophosphate + N6-(1,2-Dicarboxyethyl)-AMP (R01135, EC 6.3.4.4). Catalysed by adenylosuccinate synthase: JQX13_50005.
- N6-(1,2-Dicarboxyethyl)-AMP => Fumarate. N6-(1,2-Dicarboxyethyl)-AMP <=> Fumarate + AMP (R01083, EC 4.3.2.2). Catalysed by adenylosuccinate lyase: JQX13_28790.
- L-Aspartate => N-Carbamoyl-L-aspartate. Carbamoyl phosphate + L-Aspartate <=> Orthophosphate + N-Carbamoyl-L-aspartate (R01397, EC 2.1.3.2). Catalysed by aspartate carbamoyltransferase catalytic subunit: JQX13_39265.
- L-Aspartate => N-(L-Arginino)succinate. ATP + L-Citrulline + L-Aspartate <=> AMP + Diphosphate + N-(L-Arginino)succinate (R01954, EC 6.3.4.5). Catalysed by argininosuccinate synthase: argG (JQX13_37195).
- N-(L-Arginino)succinate => Fumarate. N-(L-Arginino)succinate <=> Fumarate + L-Arginine (R01086, EC 4.3.2.1). Catalysed by argininosuccinate lyase: argH (JQX13_43375).

[Compounds on the reference map, across all species]
Ammonia; Pyruvate; L-Glutamate; 2-Oxoglutarate; Oxaloacetate; L-Alanine; Succinate; L-Aspartate; L-Glutamine; Fumarate; L-Asparagine; Citrate; Carbamoyl phosphate; Succinate semialdehyde; 4-Aminobutanoate; D-Glucosamine 6-phosphate; D-Aspartate; N-Carbamoyl-L-aspartate; 2-Oxoglutaramate; N-Acetyl-L-aspartate; 2-Oxosuccinamate; 5-Phosphoribosylamine; N-(L-Arginino)succinate; N6-(1,2-Dicarboxyethyl)-AMP; (S)-1-Pyrroline-5-carboxylate; N-Acetylaspartylglutamate; beta-Citryl-L-glutamate; N-Acetylaspartylglutamylglutamate

The pathway described above: Alanine, aspartate and glutamate metabolism - Archangium violaceum
KEGG pathway avm00250
Class: Metabolism > Amino acid metabolism

[Related pathways]
- Glycolysis / Gluconeogenesis; Citrate cycle (TCA cycle); Arginine biosynthesis; Purine metabolism; Pyrimidine metabolism; Glycine, serine and threonine metabolism; Monobactam biosynthesis; Lysine biosynthesis; Arginine and proline metabolism; Histidine metabolism; beta-Alanine metabolism; Cyanoamino acid metabolism; D-Amino acid metabolism; Glutathione metabolism; Amino sugar and nucleotide sugar metabolism; Pyruvate metabolism; Glyoxylate and dicarboxylate metabolism; Butanoate metabolism; C5-Branched dibasic acid metabolism; Nicotinate and nicotinamide metabolism; Pantothenate and CoA biosynthesis; Porphyrin metabolism; Nitrogen metabolism
